5-phospho-alpha-D-ribose 1-diphosphate biosynthesis in Hymenolepis diminuta

Class: Metabolic intermediate biosynthesis. Proteins placed by automatic annotation (unreviewed entries).

Other members. Genes: WMSIL1_LOCUS6591 (A0A0R3S9C6)
